# Csnk1e
Organism: Rattus norvegicus (translated from human by orthology)
Identifier: Q9JJ75

Regulation collected from pathway and interaction resources:
Csnk1e inhibits Csnk1e [HINT, HPRD, HPRD-phos, Kinexus, Lit-BM-17, NetPath, PhosphoSite, SIGNOR, iPTMnet, phosphoELM; PMID 10542239, 16616143, 23106386, 23555304, 18691976, 14966280, 12223474]
Dvl3 activates Csnk1e [CancerCellMap, Cui2007, HINT, HPRD, HuRI, IntAct, SIGNOR, SPIKE, Wang; PMID 10535959, 25910212, 25416956, 32296183]
Sack1h activates Csnk1e [HINT, IntAct, SIGNOR; PMID 26496610, 29789297, 32707033, 33961781]
A6HRI9 activates Csnk1e [HINT, IntAct, SIGNOR; PMID 29789297, 33961781]
A6I1F6 activates Csnk1e [HINT, SIGNOR; PMID 29789297, 32707033]
Csnk1d (Casein kinase I isoform delta) acts on Csnk1e [ACSN, PhosphoPoint, PhosphoSite, Wang; PMID 21316585, 10542239]
Ppp2ca (Serine/threonine-protein phosphatase 2A catalytic subunit alpha isoform) acts on Csnk1e [DEPOD, Kinexus; PMID 9430669, 10542239]
Ppp2cal1 acts on Csnk1e [DEPOD, Kinexus; PMID 9430669, 10542239]
A0A8I5ZS45 acts on Csnk1e [DEPOD; PMID 16790549]
A0A8I6GCP2 acts on Csnk1e [PhosphoPoint, PhosphoSite; PMID 10542239]
Csnk1g1 acts on Csnk1e [PhosphoPoint, PhosphoSite; PMID 10542239]
Csnk1g2 acts on Csnk1e [HPRD, PhosphoPoint, PhosphoSite, phosphoELM; PMID 10542239]
Csnk1g3 acts on Csnk1e [PhosphoPoint, PhosphoSite; PMID 10542239]
Ctnnd1 activates Csnk1e [SPIKE; PMID 20940130]
Ppp1ca (Serine/threonine-protein phosphatase PP1-alpha catalytic subunit) acts on Csnk1e [DEPOD; PMID 9430669]
Ppp1cb (Serine/threonine-protein phosphatase PP1-beta catalytic subunit) acts on Csnk1e [DEPOD; PMID 9430669]
Ppp1cc (Serine/threonine-protein phosphatase PP1-gamma catalytic subunit) acts on Csnk1e [DEPOD; PMID 9430669]
Ppp2cb (Serine/threonine-protein phosphatase 2A catalytic subunit beta isoform) acts on Csnk1e [DEPOD; PMID 9430669]
Ppp3ca acts on Csnk1e [DEPOD; PMID 9430669]
Ppp3cb acts on Csnk1e [DEPOD; PMID 9430669]
Ppp3cc acts on Csnk1e [DEPOD; PMID 9430669]
Prkaa1 (5'-AMP-activated protein kinase catalytic subunit alpha-1) acts on Csnk1e [HPRD, Kinexus, PhosphoSite, iPTMnet, phosphoELM; PMID 17525164]
Sack1e activates Csnk1e [SIGNOR; PMID 29789297]
Signalling regulators without a cited paper, each activates Csnk1e: Plk1 [Wang]
Signalling regulators without a cited paper, each acts on Csnk1e: Ttbk1, Ttbk2, Vrk1, Vrk2, Vrk3 [HPRD, PhosphoSite, phosphoELM]
Foxp3 regulates transcription of Csnk1e [HTRIdb; PMID 20554955]
Binding partners, no direction known: A0A8I5ZLB0 [HINT, HuRI, IntAct; PMID 33961781, 32296183]; A6HC19 [SPIKE; PMID 21718540]; App [HINT, InnateDB; PMID 21244100, 21832049]; Dact2 [SPIKE; PMID 21718540]; Dact3 [SPIKE; PMID 21718540]; Fam110c [HINT, IntAct, Lit-BM-17; PMID 32707033, 33961781, 21988832, 23455922]; Mcc [HINT, IntAct, Lit-BM-17, SPIKE; PMID 17353931, 26496610, 32707033, 33961781, 35271311, 21900206, 23455922, 17145710]